Creatine biosynthesis in Cephalopterus ornatus

Class: Amine and polyamine biosynthesis. Proteins placed by automatic annotation (unreviewed entries).

Sub-pathway: creatine from L-arginine and glycine
Step 1 of 2: glycine amidinotransferase (EC 2.1.4.1). Genes: Gatm (CEPORN_R04751, A0A7K5UGL0)
  L-arginine + glycine = guanidinoacetate + L-ornithine [RHEA:13201]
